A KEGG organism pathway
Organism: Streptomyces bathyalis (Prokaryotes > Bacteria > Actinomycetota > Streptomyces)
Projected from a reference pathway through KEGG orthologs, so not all of it need apply to this organism.

Reaction sequence 1:
1. Propanoyl-CoA => (S)-Methylmalonyl-CoA. ATP + Propanoyl-CoA + HCO3- <=> ADP + Orthophosphate + (S)-Methylmalonyl-CoA (R01859, EC 6.4.1.3). Catalysed by acetyl-CoA/propionyl-CoA/long-chain acyl-CoA carboxylase, biotin carboxylase, biotin carboxyl carrier protein: G4Z16_11140; propionyl-CoA/long-chain acyl-CoA carboxylase carboxyl transferase subunit: G4Z16_11120; acyl-CoA carboxylase epsilon subunit: G4Z16_11125.
2. (S)-Methylmalonyl-CoA <=> (R)-Methylmalonyl-CoA. (R)-Methylmalonyl-CoA <=> (S)-Methylmalonyl-CoA (R02765, EC 5.1.99.1). Catalysed by methylmalonyl-CoA/ethylmalonyl-CoA epimerase: mce (G4Z16_08950).
3. (R)-Methylmalonyl-CoA <=> Succinyl-CoA (R00833, EC 5.4.99.2). Catalysed by methylmalonyl-CoA mutase, N-terminal domain: G4Z16_11405.

Further reactions:
* Propanoyl-CoA <=> Propenoyl-CoA. Electron-transferring flavoprotein + Propanoyl-CoA <=> Reduced electron-transferring flavoprotein + Propenoyl-CoA (R04432, EC 1.3.8.1). Catalysed by butyryl-CoA dehydrogenase: G4Z16_04120.
* Propenoyl-CoA <=> 3-Hydroxypropionyl-CoA. 3-Hydroxypropionyl-CoA <=> Propenoyl-CoA + H2O (R03045, EC 4.2.1.17). Catalysed by enoyl-CoA hydratase: G4Z16_08700; 3-hydroxyacyl-CoA dehydrogenase / enoyl-CoA hydratase / 3-hydroxybutyryl-CoA epimerase: G4Z16_03660.
* 3-Oxopropanoate => Acetyl-CoA. 3-Oxopropanoate + CoA + NAD+ <=> Acetyl-CoA + CO2 + NADH + H+ (R00705, EC 1.2.1.18, 1.2.1.27). Catalysed by malonate-semialdehyde dehydrogenase (acetylating) / methylmalonate-semialdehyde dehydrogenase: G4Z16_22735.
* 3-Oxopropanoate => Acetyl-CoA. 3-Oxopropanoate + CoA + NADP+ <=> Acetyl-CoA + CO2 + NADPH + H+ (R00706, EC 1.2.1.18). Catalysed by malonate-semialdehyde dehydrogenase (acetylating) / methylmalonate-semialdehyde dehydrogenase: G4Z16_22735.
* 2-Methyl-trans-aconitate <=> (Z)-But-2-ene-1,2,3-tricarboxylate (R11264, EC 5.3.3.-). Catalysed by 2-methylaconitate isomerase: G4Z16_15150.
* (Z)-But-2-ene-1,2,3-tricarboxylate <=> (2S,3R)-3-Hydroxybutane-1,2,3-tricarboxylate. (2S,3R)-3-Hydroxybutane-1,2,3-tricarboxylate <=> (Z)-But-2-ene-1,2,3-tricarboxylate + H2O (R04425, EC 4.2.1.99). Catalysed by aconitate hydratase A / 2-methylisocitrate dehydratase: G4Z16_05975, G4Z16_19980.
* Propanoyl-CoA <=> Propionyladenylate. Propionyladenylate + CoA <=> AMP + Propanoyl-CoA (R00926, EC 6.2.1.1, 6.2.1.17). Catalysed by acetyl-CoA synthetase: G4Z16_05290, acs (G4Z16_14015), G4Z16_25425; propionyl-CoA synthetase: G4Z16_00255.
* Propionyladenylate <=> Propanoate. ATP + Propanoate <=> Diphosphate + Propionyladenylate (R01354, EC 6.2.1.1, 6.2.1.17). Catalysed by acetyl-CoA synthetase: G4Z16_05290, acs, G4Z16_25425; propionyl-CoA synthetase: G4Z16_00255.
* Propanoyl phosphate <=> Propanoyl-CoA. Propanoyl-CoA + Orthophosphate <=> Propanoyl phosphate + CoA (R00921, EC 2.3.1.8). Catalysed by phosphate acetyltransferase: pta (G4Z16_08815).
* Thiamin diphosphate + 2-Oxobutanoate => 2-(alpha-Hydroxypropyl)thiamine diphosphate. 2-Oxobutanoate + Thiamin diphosphate <=> 2-(alpha-Hydroxypropyl)thiamine diphosphate + CO2 (R10996, EC 1.2.4.4). Catalysed by 2-oxoisovalerate dehydrogenase E1 component subunit alpha: pdhA (G4Z16_16575), pdhA (G4Z16_16650); 2-oxoisovalerate dehydrogenase E1 component subunit beta: G4Z16_16570, G4Z16_16655.
* 2-(alpha-Hydroxypropyl)thiamine diphosphate + Enzyme N6-(lipoyl)lysine <=> Enzyme N6-(S-propyldihydrolipoyl)lysine + Thiamin diphosphate (R10997, EC 1.2.4.4). Catalysed by 2-oxoisovalerate dehydrogenase E1 component subunit alpha: pdhA; 2-oxoisovalerate dehydrogenase E1 component subunit beta: G4Z16_16570, G4Z16_16655.
* Enzyme N6-(S-propyldihydrolipoyl)lysine => Enzyme N6-(dihydrolipoyl)lysine + Propanoyl-CoA. Propanoyl-CoA + Enzyme N6-(dihydrolipoyl)lysine <=> CoA + Enzyme N6-(S-propyldihydrolipoyl)lysine (R10998, EC 2.3.1.168). Catalysed by 2-oxoisovalerate dehydrogenase E2 component (dihydrolipoyl transacylase): G4Z16_16565, G4Z16_16660.
* Enzyme N6-(dihydrolipoyl)lysine => Enzyme N6-(lipoyl)lysine. Enzyme N6-(dihydrolipoyl)lysine + NAD+ <=> Enzyme N6-(lipoyl)lysine + NADH + H+ (R07618, EC 1.8.1.4). Catalysed by dihydrolipoyl dehydrogenase: lpdA (G4Z16_25795).
* Propanoate <=> Propanoyl-CoA. Acetyl-CoA + Propanoate <=> Acetate + Propanoyl-CoA (R00928, EC 2.8.3.1). Catalysed by propionate CoA-transferase: G4Z16_01120.
* Propanoate <=> Propanoyl phosphate. ATP + Propanoate <=> ADP + Propanoyl phosphate (R01353, EC 2.7.2.1). Catalysed by acetate kinase: G4Z16_08820.
* beta-Alanine <=> 3-Oxopropanoate. beta-Alanine + 2-Oxoglutarate <=> 3-Oxopropanoate + L-Glutamate (R00908, EC 2.6.1.19). Catalysed by 4-aminobutyrate aminotransferase: G4Z16_04945; 4-aminobutyrate aminotransferase / (S)-3-amino-2-methylpropionate transaminase / 5-aminovalerate transaminase: gabT (G4Z16_07635).
* Acetyl-CoA => Malonyl-CoA. ATP + Acetyl-CoA + HCO3- <=> ADP + Orthophosphate + Malonyl-CoA (R00742, EC 6.4.1.2). Catalysed by acetyl-CoA carboxylase, biotin carboxylase subunit: G4Z16_23905; acetyl-CoA carboxylase biotin carboxyl carrier protein: G4Z16_23900; acetyl-CoA/propionyl-CoA/long-chain acyl-CoA carboxylase, biotin carboxylase, biotin carboxyl carrier protein: G4Z16_11140.
* (S)-Methylmalonate semialdehyde => Propanoyl-CoA. (S)-Methylmalonate semialdehyde + CoA + NAD+ <=> Propanoyl-CoA + CO2 + NADH + H+ (R00935, EC 1.2.1.27). Catalysed by malonate-semialdehyde dehydrogenase (acetylating) / methylmalonate-semialdehyde dehydrogenase: G4Z16_22735.
* Succinate <=> Succinyl-CoA. ATP + Succinate + CoA <=> ADP + Orthophosphate + Succinyl-CoA (R00405, EC 6.2.1.5). Catalysed by succinyl-CoA synthetase alpha subunit: sucD (G4Z16_04140), sucD (G4Z16_11615); succinyl-CoA synthetase beta subunit: sucC (G4Z16_04145), sucC (G4Z16_11620).
* (S)-Lactate <=> Lactoyl-CoA. Lactoyl-CoA + Propanoate <=> (S)-Lactate + Propanoyl-CoA (R01449, EC 2.8.3.1). Catalysed by propionate CoA-transferase: G4Z16_01120.

Compounds on the reference map, across all species:
Acetyl-CoA; Succinate; Thiamin diphosphate; Malonyl-CoA; Succinyl-CoA; beta-Alanine; Propanoyl-CoA; 2-Oxobutanoate; Glycerone phosphate; Propanoate; (S)-Lactate; 3-Oxopropanoate; (S)-Lactaldehyde; Propanal; Acrylic acid; Methylglyoxal; Propane-1,2-diol; (S)-Methylmalonyl-CoA; Propynoate; Lactoyl-CoA; Propenoyl-CoA; 3-Hydroxypropanoate; (R)-Methylmalonyl-CoA; Methylmalonate; 2-Methylcitrate; beta-Alanyl-CoA; Propanoyl phosphate; (Z)-But-2-ene-1,2,3-tricarboxylate; (2S,3R)-3-Hydroxybutane-1,2,3-tricarboxylate; Hydroxyacetone; 3-Hydroxypropionyl-CoA; Propane-1-ol; Propionyladenylate; 2-Hydroxybutanoic acid; 3-Oxopropionyl-CoA; (S)-Methylmalonate semialdehyde; Enzyme N6-(lipoyl)lysine; Enzyme N6-(dihydrolipoyl)lysine; 2-(alpha-Hydroxypropyl)thiamine diphosphate; Enzyme N6-(S-propyldihydrolipoyl)lysine; 2-Methyl-trans-aconitate

Name of this pathway: Propanoate metabolism - Streptomyces bathyalis
KEGG pathway sbat00640
Class: Metabolism > Carbohydrate metabolism

Related pathways:
* Glycolysis / Gluconeogenesis; Citrate cycle (TCA cycle); Glycine, serine and threonine metabolism; Cysteine and methionine metabolism; Valine, leucine and isoleucine degradation; beta-Alanine metabolism; Pyruvate metabolism; C5-Branched dibasic acid metabolism; Pantothenate and CoA biosynthesis
